# developmental and epileptic encephalopathy 101

Organism: Mus musculus
Source: Rat Genome Database disease ontology annotations
Evidence codes: ISO sequence orthology

A developmental and epileptic encephalopathy characterized by early infantile epileptic encephalopathy and severe global developmental delay that has material basis in homozygous mutation in the GRIN1 gene on chromosome 9q34.

Genes annotated directly (1):
- Grin1 (glutamate receptor, ionotropic, NMDA1 (zeta 1)): ISO from OMIM; ISO from ClinVar PMID:25741868

Identifier: DOID:0070387
Synonyms: DEE101; early infantile epileptic encephalopathy 101
Parent terms: is a autosomal recessive disease; is a developmental and epileptic encephalopathy
